Doc2b
Organism: Mus musculus (translated from human by orthology)
Identifier: P70169
Protein name: Double C2-like domain-containing protein beta

Regulation collected from pathway and interaction resources:
Prkci (Protein kinase C iota type) acts on Doc2b [PhosphoSite; PMID 30369065]
Phosphorylation at Ser34 by Prkci [PhosphoSite]
Binding partners, no direction known: Unc13b [HINT, HPRD; PMID 10488064, 33961781, 9195900]